UMP biosynthesis via salvage pathway in Thelazia callipaeda

Class: Pyrimidine metabolism. Proteins placed by automatic annotation (unreviewed entries).

Sub-pathway: UMP from uridine
Step 1 of 1: uridine/cytidine kinase (EC 2.7.1.48). Genes: TCLT_LOCUS5701 (A0A0N5CZ13)
  uridine + ATP = UMP + ADP + H(+) [RHEA:16825]
  cytidine + ATP = CMP + ADP + H(+) [RHEA:24674]
Step 1 of 1: uridine/cytidine kinase (EC 2.7.1.48). Genes: TCLT_LOCUS6495 (A0A0N5D105)
  cytidine + ATP = CMP + ADP + H(+) [RHEA:24674]
  uridine + ATP = UMP + ADP + H(+) [RHEA:16825]
